Pyruvate fermentation to lactate in Epicoccum nigrum

Class: Fermentation. Proteins placed by automatic annotation (unreviewed entries).

Sub-pathway: (S)-lactate from pyruvate
Step 1 of 1: L-lactate dehydrogenase (EC 1.1.1.27). Genes: B5807_12014 (A0A1Y2LIR4)
  (S)-lactate + NAD(+) = pyruvate + NADH + H(+) [RHEA:23444]
